Organism: Mus musculus (translated from human by orthology)
Modification: cleavage

Substrates and sites (the sources may list a subunit or partner of the modifying enzyme):
C3: Arg748 [SIGNOR; PMID 1861080]; Leu751 [SIGNOR; PMID 1861080]
Cxcl12: Leu26 [HPRD; PMID 11241273]
F2r: Arg41 [SIGNOR; PMID 10978167]; Phe43 [SIGNOR; PMID 10978167]
F2rl1: Leu40 [SIGNOR; PMID 10978167]; Phe61 [SIGNOR; PMID 10978167]; Phe66 [SIGNOR; PMID 10978167]
Igfbp3: His170 [HPRD; PMID 10512690]; Leu231 [HPRD; PMID 10512690]
Serpind1: Val458 [SIGNOR; PMID 2318847]

Enzyme: Ctsg
Protein name: Cathepsin G